Proline degradation

Organism: Solanum tuberosum
Source: Plant Reactome R-STU-1119337; GO: L-proline catabolic process (GO:0006562)

Inferred computationally, by protein orthology, from the curated rice pathway; names of forms and residue numbers follow that pathway's proteins.

Parent pathway: Amino acid catabolism

Steps in order:

Step 1. Proline dehydrogenase
Reaction: FAD + L-Pro → FADH2 + 1PYR-5COOH
Location: mitochondrial matrix
Catalyst: LOC102588726, proline dehydrogenase activity (EC 1.5.5.2)
Where:
  L-Pro = L-proline zwitterion
  1PYR-5COOH = (S)-1-pyrroline-5-carboxylate
Followed by: step 2

Step 2. 1-pyrroline-5-carboxylate dehydrogenase
Reaction: H2O + 1PYR-5COOH [mitochondrial matrix] + NAD+ [mitochondrial matrix] → NADH [mitochondrial matrix] + L-Glu [mitochondrial matrix]
Catalyst: Aldehyde dehydrogenase [mitochondrial matrix], L-glutamate gamma-semialdehyde dehydrogenase (NAD+) activity (EC 1.2.1.88)
Where:
  L-Glu = L-glutamate(1-)
  Aldehyde dehydrogenase = any of LOC102598345, LOC102591315, LOC102597977

Participating genes (4): LOC102588726, LOC102591315, LOC102597977, LOC102598345